D-alanine biosynthesis in Streptomyces lincolnensis

Class: Amino-acid biosynthesis. Proteins placed by automatic annotation (unreviewed entries).

Sub-pathway: D-alanine from L-alanine
Step 1 of 1: alanine racemase (EC 5.1.1.1). Genes: SLINC_5107 (A0A1B1MFI5)
  L-alanine = D-alanine [RHEA:20249]
